Coxiella burnetii 701CbB1

Carbohydrate-active enzymes of this genome, by CAZy family (locus or protein name [GenBank protein]).
Taxonomy ID: 777
Lineage: cellular organisms; Bacteria; Pseudomonadati; Pseudomonadota; Gammaproteobacteria; Legionellales; Coxiellaceae; Coxiella
Glycoside Hydrolases (GH) in 13 proteins; GlycosylTransferases (GT) in 18 proteins; Carbohydrate Esterases (CE) in 1 proteins; Carbohydrate-Binding Modules (CBM) in 2 proteins

GH3 (1): AYM94_05440 [ATN76375.1]
GH18 (1): AYM94_05910 [ATN76456.1]
GH23+CBM50+CBM50+CBM50 (1): AYM94_01565 [ATN75724.1]
GH24 (1): AYM94_05175 [ATN76339.1]
GH65 (2): AYM94_04810 (fragment) [ATN76279.1]; AYM94_04815 (fragment) [ATN76280.1]
GH102 (1): AYM94_05845 [ATN76444.1]
GH103 (2): AYM94_02725 [ATN75922.1]; AYM94_04635 [ATN76251.1]
GHnc (4): AYM94_10260 [ATN77216.1]; AYM94_06375 (fragment) [ATN76533.1]; AYM94_02460 [ATN75876.1]; AYM94_04970 [ATN76308.1]
GT2 (5): AYM94_03455 [ATN76046.1]; AYM94_06225 [ATN76504.1]; AYM94_05315 [ATN76355.1]; AYM94_02860 [ATN75944.1]; AYM94_03435 [ATN76042.1]
GT4 (4): AYM94_04195 [ATN76174.1]; AYM94_04220 [ATN76179.1]; AYM94_04210 [ATN76177.1]; AYM94_04200 [ATN76175.1]
GT9 (2): AYM94_09955 [ATN77165.1]; AYM94_06245 [ATN76508.1]
GT19 (1): AYM94_03065 [ATN75981.1]
GT28 (1): AYM94_00660 (MurG) [ATN75577.1]
GT30 (1): AYM94_00295 [ATN77252.1]
GT51 (1): AYM94_09420 [ATN77070.1]
GT119 (2): AYM94_00645 [ATN75574.1]; AYM94_02730 [ATN75923.1]
GT121 (1): AYM94_06235 [ATN76506.1]
CE11 (1): AYM94_00695 [ATN75584.1]
CBM50 (1): AYM94_06290 [ATN76516.1]